L-lysine biosynthesis via DAP pathway in Ereboglobus luteus

Class: Amino-acid biosynthesis. Proteins placed by automatic annotation (unreviewed entries).

Sub-pathway: (S)-tetrahydrodipicolinate from L-aspartate
Step 1 of 4: aspartate kinase (EC 2.7.2.4). Genes: CKA38_01925 (A0A2U8E021)
  L-aspartate + ATP = 4-phospho-L-aspartate + ADP [RHEA:23776]
Step 2 of 4: aspartate-semialdehyde dehydrogenase (EC 1.2.1.11). Genes: asd (CKA38_11370, A0A2U8E4A6)
  L-aspartate 4-semialdehyde + phosphate + NADP(+) = 4-phospho-L-aspartate + NADPH + H(+) [RHEA:24284]
Step 3 of 4: 4-hydroxy-tetrahydrodipicolinate synthase (EC 4.3.3.7). Genes: dapA (CKA38_13260, A0A2U8E5R2)
  L-aspartate 4-semialdehyde + pyruvate = (2S,4S)-4-hydroxy-2,3,4,5-tetrahydrodipicolinate + H2O + H(+) [RHEA:34171]
Step 4 of 4: 4-hydroxy-tetrahydrodipicolinate reductase (EC 1.17.1.8). Genes: dapB (CKA38_13255, A0A2U8E6B1)
  (S)-2,3,4,5-tetrahydrodipicolinate + NAD(+) + H2O = (2S,4S)-4-hydroxy-2,3,4,5-tetrahydrodipicolinate + NADH + H(+) [RHEA:35323]
  (S)-2,3,4,5-tetrahydrodipicolinate + NADP(+) + H2O = (2S,4S)-4-hydroxy-2,3,4,5-tetrahydrodipicolinate + NADPH + H(+) [RHEA:35331]

Sub-pathway: DL-2,6-diaminopimelate from (S)-tetrahydrodipicolinate
Step 1 of 1: diaminopimelate dehydrogenase (EC 1.4.1.16). Genes: CKA38_04350 (A0A2U8E149)
  meso-2,6-diaminopimelate + NADP(+) + H2O = (S)-2-amino-6-oxoheptanedioate + NH4(+) + NADPH + H(+) [RHEA:13561]

Sub-pathway: L-lysine from DL-2,6-diaminopimelate
Step 1 of 1: diaminopimelate decarboxylase (EC 4.1.1.20). Genes: lysA (CKA38_03080, A0A2U8E102)
  meso-2,6-diaminopimelate + H(+) = L-lysine + CO2 [RHEA:15101]
